Organism: Sinorhizobium medicae WSM419. Proteins placed by automatic annotation (unreviewed entries).

Member: 3-hydroxyisobutyrate dehydrogenase (EC 1.1.1.31). Genes: Smed_4243 (A6UHB8)
  3-hydroxy-2-methylpropanoate + NAD(+) = 2-methyl-3-oxopropanoate + NADH + H(+) [RHEA:17681]

Pathway: L-valine degradation (amino-acid degradation) in Sinorhizobium medicae WSM419.
